Organism: Methylacidimicrobium cyclopophantes. Proteins placed by automatic annotation (unreviewed entries).

Sub-pathway: FMN from riboflavin (ATP route)
Step 1 of 1: riboflavin kinase (EC 2.7.1.26); FAD synthase (EC 2.7.7.2). Genes: ribF (MAMC_01326, A0A5E6MGB2)
  riboflavin + ATP = FMN + ADP + H(+) [RHEA:14357]
  FMN + ATP + H(+) = FAD + diphosphate [RHEA:17237]

Pathway: FMN biosynthesis (cofactor biosynthesis) in Methylacidimicrobium cyclopophantes.
